Purine nucleoside salvage in Thermacetogenium phaeum DSM 12270

Class: Purine metabolism. Proteins placed by automatic annotation (unreviewed entries).

Member: purine-nucleoside phosphorylase (EC 2.4.2.1). Genes: mtaP (Tph_c10180, K4LDX7)
  a purine D-ribonucleoside + phosphate = a purine nucleobase + alpha-D-ribose 1-phosphate [RHEA:19805]
